# Tryptophan metabolism - Planktothrix rubescens
KEGG pathway prun00380
Organism: Planktothrix rubescens (Prokaryotes > Bacteria > Cyanobacteriota > Planktothrix)
Genes are placed on KEGG's reference pathway by orthology. The organism may not use every step.
Class: Metabolism > Amino acid metabolism

[Reactions]
* Indole-3-acetaldehyde => Indole-3-acetate. Indole-3-acetaldehyde + NAD+ + H2O <=> Indole-3-acetate + NADH + H+ (R02678, EC 1.2.1.3). Catalysed by aldehyde dehydrogenase (NAD+): ywdH (PCC7821_00215).
* (Indol-3-yl)acetamide => Indole-3-acetate. (Indol-3-yl)acetamide + H2O <=> Indole-3-acetate + Ammonia (R03096, EC 3.5.1.4). Catalysed by amidase: PCC7821_03811.
* 2-Oxoadipate => Glutaryl-CoA. 2-Oxoadipate + CoA + NAD+ <=> Glutaryl-CoA + CO2 + NADH + H+ (R01933, EC 1.2.1.-). Catalysed by dihydrolipoyl dehydrogenase: lpdA (PCC7821_04825).
* 5-Hydroxyindoleacetaldehyde => 5-Hydroxyindoleacetate. 5-Hydroxyindoleacetaldehyde + NAD+ + H2O <=> 5-Hydroxyindoleacetate + H+ + NADH (R04903, EC 1.2.1.3). Catalysed by aldehyde dehydrogenase (NAD+): ywdH.
